S-adenosyl-L-methionine biosynthesis in Scytonema hofmannii PCC 7110

Class: Amino-acid biosynthesis. Proteins placed by automatic annotation (unreviewed entries).

Sub-pathway: S-adenosyl-L-methionine from L-methionine
Step 1 of 1: methionine adenosyltransferase (EC 2.5.1.6). Genes: metK (WA1_47270, A0A139WXT0), metK (WA1_12745, A0A139XE41)
  L-methionine + ATP + H2O = S-adenosyl-L-methionine + phosphate + diphosphate [RHEA:21080]
